Organism: Lonicera japonica
Source: MapMan bin assignment (PLAZA 5.0)

Genes assigned to this bin (2):
- Lj2C185T6
- Lj2C0T8

MapMan bin: RNA biosynthesis > organelle machinery > RNA polymerase activities > plastid-encoded RNA polymerase (PEP) complex > essential co-factor components > component PAP11/MURE
Identifier: 15.6.1.2.2.11
Parent bin: RNA biosynthesis > organelle machinery > RNA polymerase activities > plastid-encoded RNA polymerase (PEP) complex > essential co-factor components
